Carbon fixation in photosynthetic organisms in unclassified Lachnospiraceae (metagenomic species pangenome msp_0816c)
Subsystem of Gut microbiome atlas model msp_0816c, a genome-scale metabolic model of unclassified Lachnospiraceae (metagenomic species pangenome msp_0816c). It holds 3 reactions.
The model file names no subsystems; reactions are grouped by the subsystem or pathway that their identifiers have in BiGG, VMH, KEGG or MetaCyc, so a group may be only a fragment of its pathway.

- D-fructose-6-phosphate + Glyceraldehyde3-phosphate <-> D-Xylulose5-phosphate + D-Erythrose4-phosphate in the cytosol. D-Fructose 6-phosphate:D-glyceraldehyde-3-phosphate glycolaldehyde (EC 2.2.1.1), no gene assigned.
- Sedoheptulose 1,7-bisphosphate <-> Glycerone-phosphate + D-Erythrose4-phosphate in the cytosol. Sedoheptulose 1,7-bisphosphate D-glyceraldehyde-3-phosphate-lyase (EC 4.1.2.13), no gene assigned.
- ATP + D-Ribulose5-phosphate -> ADP + D-Ribulose 1,5-bisphosphate in the cytosol. ATP:D-ribulose-5-phosphate 1-phosphotransferase (EC 2.7.1.19), no gene assigned.